Organism: Digitaria exilis
Source: MapMan bin assignment (PLAZA 5.0)

Genes assigned to this bin (2):
- Dexi2A01G0035840
- Dexi2B01G0034550

MapMan bin: RNA biosynthesis > RNA polymerase II-dependent transcription > transcription co-activation > SAGA complex > component CHR5
Identifier: 15.3.4.3.4
Parent bin: RNA biosynthesis > RNA polymerase II-dependent transcription > transcription co-activation > SAGA complex
